5-phospho-alpha-D-ribose 1-diphosphate biosynthesis in Arenimonas donghaensis DSM 18148 = HO3-R19

Class: Metabolic intermediate biosynthesis. Proteins placed by automatic annotation (unreviewed entries).

Sub-pathway: 5-phospho-alpha-D-ribose 1-diphosphate from D-ribose 5-phosphate (route I)
Step 1 of 1: ribose-phosphate diphosphokinase (EC 2.7.6.1). Genes: prs (N788_10705, A0A087MJU6)
  D-ribose 5-phosphate + ATP = 5-phospho-alpha-D-ribose 1-diphosphate + AMP + H(+) [RHEA:15609]
